# Exopolysaccharide biosynthesis - Lupinus angustifolius (narrow-leaved blue lupine)
KEGG pathway lang00543
Organism: Lupinus angustifolius (narrow-leaved blue lupine) (Eukaryotes > Plants > Eudicots > Pea family)
Projected from a reference pathway through KEGG orthologs, so not all of it need apply to this organism.
Class: Metabolism > Glycan biosynthesis and metabolism

## Genes
* 109348784: serine acetyltransferase 2-like [K00640; EC 2.3.1.30]
* 109359968: serine acetyltransferase 5-like [K00640; EC 2.3.1.30]
* 109360204: serine acetyltransferase 1, chloroplastic-like [K00640; EC 2.3.1.30]
* 109357678: serine acetyltransferase 1, chloroplastic-like [K00640; EC 2.3.1.30]
* 109356372: serine acetyltransferase 3, mitochondrial-like [K00640; EC 2.3.1.30]
* 109333631: serine acetyltransferase 1, chloroplastic-like [K00640; EC 2.3.1.30]
* 109350311: serine acetyltransferase 1, chloroplastic-like [K00640; EC 2.3.1.30]
* 109357553: serine acetyltransferase 5-like [K00640; EC 2.3.1.30]
